# IREB2
Organism: Homo sapiens

Predicted complexes listed under this subunit:
IREB2, CCNL2 [hu.MAP]
IREB2, PABPC5 [hu.MAP3]
ZBTB43, IREB2, CCNL2 [hu.MAP]
IREB2, TRPM7, ARL15 [hu.MAP2]
IREB2, TRPM7, CNNM1, ARL15 [hu.MAP2]